# Arachidonic acid metabolism - Ostreococcus tauri
KEGG pathway ota00590
Organism: Ostreococcus tauri (Eukaryotes > Plants > Green algae > Mamiellophyceae)
Projected from a reference pathway through KEGG orthologs, so not all of it need apply to this organism.
Class: Metabolism > Lipid metabolism

Reactions:
- Phosphatidylcholine <=> Arachidonate. Phosphatidylcholine + H2O <=> 1-Acyl-sn-glycero-3-phosphocholine + Arachidonate (R01317, EC 3.1.1.4). Catalysed by TAG lipase / steryl ester hydrolase / phospholipase A2 / LPA acyltransferase: OT_ostta06g03200, OT_ostta17g02080.
- Prostaglandin H2 <=> Prostaglandin E2 (R02265, EC 5.3.99.3). Catalysed by microsomal prostaglandin-E synthase 2: OT_ostta02g03120; cytosolic prostaglandin-E synthase: OT_ostta14g01345.
- Prostaglandin H2 <=> Prostaglandin D2 (R02266, EC 5.3.99.2). Catalysed by prostaglandin-H2 D-isomerase / glutathione transferase: OT_ostta01g02847, OT_ostta07g00430.
